DMTF1: predicted functional interactions
Reactome functional interaction network. Organism: Homo sapiens.

- DMTF1 has a predicted functional interaction (classifier score) with BRPF1 (0.89), CCNL1 (0.88), DDX17 (0.89), MBTD1 (0.91), OGT (0.89), SRA1 (0.91), ZNF169 (0.90), ZNF354B (0.90), ZNF518A (0.90), ZNF789 (0.92).